Organism: Streptomyces paradoxus. Proteins placed by automatic annotation (unreviewed entries).

Sub-pathway: GDP-L-fucose from GDP-alpha-D-mannose
Step 2 of 2: GDP-L-fucose synthase (EC 1.1.1.271). Genes: fcl (HNR57_003790, A0A7W9TBY5)
  GDP-beta-L-fucose + NADP(+) = GDP-4-dehydro-alpha-D-rhamnose + NADPH + H(+) [RHEA:18885]

Pathway: GDP-L-fucose biosynthesis via de novo pathway (nucleotide-sugar biosynthesis) in Streptomyces paradoxus.
